Organism: Bradyrhizobium niftali. Proteins placed by automatic annotation (unreviewed entries).

Sub-pathway: 2-amino-4-hydroxy-6-hydroxymethyl-7,8-dihydropteridine diphosphate from 7,8-dihydroneopterin triphosphate
Step 3 of 4: dihydroneopterin aldolase (EC 4.1.2.25). Genes: folB (E4K65_01070, A0A4Y9M693)
  7,8-dihydroneopterin = 6-hydroxymethyl-7,8-dihydropterin + glycolaldehyde [RHEA:10540]

Sub-pathway: 7,8-dihydrofolate from 2-amino-4-hydroxy-6-hydroxymethyl-7,8-dihydropteridine diphosphate and 4-aminobenzoate
Step 1 of 2: dihydropteroate synthase (EC 2.5.1.15). Genes: folP (E4K65_01075, A0A4Y9M6I0)
  (7,8-dihydropterin-6-yl)methyl diphosphate + 4-aminobenzoate = 7,8-dihydropteroate + diphosphate [RHEA:19949]
Step 2 of 2: tetrahydrofolate synthase (EC 6.3.2.17); dihydrofolate synthase (EC 6.3.2.12). Genes: E4K65_17160 (A0A4Y9LX20)
  (6S)-5,6,7,8-tetrahydrofolyl-(gamma-L-Glu)(n) + L-glutamate + ATP = (6S)-5,6,7,8-tetrahydrofolyl-(gamma-L-Glu)(n+1) + ADP + phosphate + H(+) [RHEA:10580]
  7,8-dihydropteroate + L-glutamate + ATP = 7,8-dihydrofolate + ADP + phosphate + H(+) [RHEA:23584]
  (6R)-5,10-methylenetetrahydrofolyl-(gamma-L-Glu)(n) + L-glutamate + ATP = (6R)-5,10-methylenetetrahydrofolyl-(gamma-L-Glu)(n+1) + ADP + phosphate + H(+) [RHEA:51912]
  10-formyltetrahydrofolyl-(gamma-L-Glu)(n) + L-glutamate + ATP = 10-formyltetrahydrofolyl-(gamma-L-Glu)(n+1) + ADP + phosphate + H(+) [RHEA:51904]

Sub-pathway: 5,6,7,8-tetrahydrofolate from 7,8-dihydrofolate
Step 1 of 1: dihydrofolate reductase (EC 1.5.1.3). Genes: E4K65_21785 (A0A4Y9LRK1)
  (6S)-5,6,7,8-tetrahydrofolate + NADP(+) = 7,8-dihydrofolate + NADPH + H(+) [RHEA:15009]

Not placed at a step:
Other members. Genes: folK (E4K65_01065, A0A4Y9M6P2)

Pathway: tetrahydrofolate biosynthesis (cofactor biosynthesis) in Bradyrhizobium niftali.
